One subsystem of EMBL GEMs Halomonas utahensis P halo, a genome-scale metabolic model of Halomonas utahensis P halo: 5 reactions and 2 genes.
The model file names no subsystems; reactions are grouped by the subsystem or pathway that their identifiers have in BiGG, VMH, KEGG or MetaCyc, so a group may be only a fragment of its pathway.

reaction | equation | compartment | EC | gene rule | PMID
Nicotinate-mononucleotide adenylyltransferase | ATP + Deamino-NAD+ + L-Glutamine + H2O -> AMP + L-Glutamate + H+ + NAD+ + Diphosphate | cytosol | 6.3.5.1 | WP_077529102.1 | -
Nicotinamide ribonucleotide phosphohydrolase | H2O + NMN -> Phosphate + N Ribosylnicotinamide C11H15N2O5 | cytosol | 3.1.3.5 | WP_077531213.1 | -
Purine nucleoside phosphorylase | Phosphate + N Ribosylnicotinamide C11H15N2O5 <-> H+ + Nicotinamide + Alpha-D-Ribose 1-phosphate | cytosol | 2.4.2.1 | - | -
Nicotinate D-ribonucleotide synthase (ATP) | ATP + Nicotinate D-ribonucleoside -> ADP + H+ + Nicotinate D-ribonucleotide | cytosol | 2.7.1.173 | WP_077531213.1 | -
5'-nucleotidase | H2O + Nicotinate D-ribonucleotide -> Phosphate + Nicotinate D-ribonucleoside | cytosol | 3.1.3.5 | - | -

Genes: WP_077529102.1, WP_077531213.1

Subsystem: NAD Metabolism